Organism: Rattus norvegicus (translated from human by orthology)

Regulation collected from pathway and interaction resources:
Binding partners, no direction known: A6HTW7 [HINT, IntAct; PMID 23263864, 33961781]

Target: Magmas-ps1
Identifier: A0A8I6ANI7